7,8-dihydroneopterin triphosphate biosynthesis in Pontibaca methylaminivorans

Class: Cofactor biosynthesis. Proteins placed by automatic annotation (unreviewed entries).

Sub-pathway: 7,8-dihydroneopterin triphosphate from GTP
Step 1 of 1: GTP cyclohydrolase I (EC 3.5.4.16). Genes: folE2 (SAMN05421849_0776, A0A1R3WHM4)
  GTP + H2O = 7,8-dihydroneopterin 3'-triphosphate + formate + H(+) [RHEA:17473]
